MapMan bin: Protein biosynthesis > organelle machinery > plastidial ribosome > large ribosomal subunit proteome > component psRPL5
Species: Brachypodium distachyon
Database: MapMan bin assignment (PLAZA 5.0)
Identifier: 17.7.2.1.5
Parent bin: Protein biosynthesis > organelle machinery > plastidial ribosome > large ribosomal subunit proteome

Genes assigned to this bin (1):
- LOC100837519 (50S ribosomal protein L5, chloroplastic)
